Clusters of the STRING functional association network
Organism: Cajanus cajan

Mixed, incl. Protein of unknown function (DUF1677), and Positive regulation of cell growth: KK1_000572, KK1_004108, KK1_011263, KK1_005220, KK1_007715
Mixed, incl. AWPM-19-like, and PORR family: KK1_043930, KK1_040685, KK1_038258, KK1_002146, KK1_002779, KK1_004462, KK1_017920
Mostly uncharacterized, incl. GAGA binding protein-like family, and Protein of unknown function DUF1639: KK1_043619, KK1_041644, KK1_039833, KK1_039331, KK1_038366, KK1_035155, KK1_034123, KK1_034103, KK1_033974, KK1_033633, KK1_033323, KK1_033072, KK1_032190, KK1_031940, KK1_029734, KK1_028766, KK1_027895, KK1_027730, KK1_027683, KK1_000027, KK1_001474, KK1_003445, KK1_003555, KK1_004014, KK1_004145, KK1_023543, KK1_023699, KK1_016394, KK1_017216, KK1_017253, KK1_017794, KK1_018832, KK1_018865, KK1_011401, KK1_012499, KK1_012681, KK1_013034, KK1_013157, KK1_013313, KK1_023821, KK1_023988, KK1_021697, KK1_021929, KK1_022401, KK1_008514, KK1_008622, KK1_008914, KK1_005952, KK1_006024, KK1_006158, KK1_006514, KK1_006542, KK1_007191, KK1_007688, KK1_007721, KK1_007854
Mostly uncharacterized, incl. GAGA binding protein-like family, and Protein of unknown function DUF1639: KK1_039833, KK1_035155, KK1_034103, KK1_033974, KK1_033633, KK1_033323, KK1_032190, KK1_028766, KK1_027683, KK1_000027, KK1_003445, KK1_003555, KK1_004014, KK1_023543, KK1_018832, KK1_011401, KK1_012499, KK1_013034, KK1_013157, KK1_023821, KK1_023988, KK1_008914, KK1_005952, KK1_007688, KK1_007721, KK1_007854
Mostly uncharacterized, incl. Spartin-like, and GAGA binding protein-like family: KK1_039833, KK1_034103, KK1_033323, KK1_028766, KK1_027683, KK1_003445, KK1_003555, KK1_023543, KK1_018832, KK1_011401, KK1_012499, KK1_013034, KK1_013157, KK1_023821, KK1_007688, KK1_007721, KK1_007854
Mostly uncharacterized, incl. GAGA binding protein-like family, and Flowering: KK1_039833, KK1_034103, KK1_033323, KK1_028766, KK1_027683, KK1_003555, KK1_023543, KK1_018832, KK1_012499, KK1_013034, KK1_007688, KK1_007721
Mixed, incl. GAGA binding protein-like family, and EGF domain, unclasssified subfamily: KK1_039833, KK1_034103, KK1_033323, KK1_023543, KK1_012499, KK1_007688
Mixed, incl. GAGA binding protein-like family, and Protein of unknown function DUF1639: KK1_035155, KK1_033633, KK1_032190, KK1_000027, KK1_008914
Mostly uncharacterized, incl. AIR12, DOMON domain, and Phytocyanin: KK1_043619, KK1_041644, KK1_039331, KK1_038366, KK1_034123, KK1_033072, KK1_031940, KK1_029734, KK1_027895, KK1_027730, KK1_001474, KK1_004145, KK1_023699, KK1_016394, KK1_017216, KK1_017253, KK1_018865, KK1_012681, KK1_013313, KK1_021697, KK1_022401, KK1_008514, KK1_008622, KK1_006024, KK1_006158, KK1_006514, KK1_006542, KK1_007191
Mostly uncharacterized, incl. AIR12, DOMON domain, and F-box protein SNE/GID2: KK1_043619, KK1_038366, KK1_034123, KK1_031940, KK1_029734, KK1_027895, KK1_001474, KK1_004145, KK1_017216, KK1_017253, KK1_013313, KK1_021697, KK1_008514, KK1_008622, KK1_006158, KK1_006514, KK1_006542, KK1_007191
Mixed, incl. AIR12, DOMON domain, and F-box protein SNE/GID2: KK1_038366, KK1_034123, KK1_031940, KK1_029734, KK1_001474, KK1_017216, KK1_017253, KK1_021697, KK1_008514, KK1_006158, KK1_006542
Mixed, incl. F-box protein SNE/GID2, and Cytokinin-induced F-Box protein AT3G44326-like: KK1_034123, KK1_031940, KK1_001474, KK1_017253, KK1_006158, KK1_006542
Mixed, incl. Translation initiation factor 6, and Ras GTPase GNL1-like: KK1_039653, KK1_036318, KK1_036319, KK1_036317, KK1_035500, KK1_003356, KK1_014134, KK1_017103, KK1_013303, KK1_008944, KK1_005006
AIR12, DOMON domain, and Phytocyanin: KK1_038366, KK1_029734, KK1_017216, KK1_021697, KK1_008514
Translation initiation factor 6, and Ras GTPase GNL1-like: KK1_036318, KK1_036317, KK1_035500, KK1_014134, KK1_017103, KK1_005006
Mixed, incl. GAGA binding protein-like family, and Protein BRANCHLESS TRICHOME-like: KK1_041644, KK1_039331, KK1_033072, KK1_027730, KK1_023699, KK1_012681, KK1_022401, KK1_006024
Mixed, incl. ALOG family, and Putative S-adenosyl-L-methionine-dependent methyltransferase: KK1_045661, KK1_045468, KK1_043223, KK1_042530, KK1_041246, KK1_041303, KK1_040705, KK1_040323, KK1_039693, KK1_038983, KK1_036804, KK1_036736, KK1_036519, KK1_036280, KK1_035528, KK1_033659, KK1_033400, KK1_032810, KK1_032572, KK1_030415, KK1_030233, KK1_029324, KK1_029325, KK1_027948, KK1_026795, KK1_025090, KK1_001642, KK1_002776, KK1_004620, KK1_004617, KK1_015105, KK1_015754, KK1_023415, KK1_023417, KK1_016071, KK1_018279, KK1_018408, KK1_018810, KK1_019533, KK1_012173, KK1_012767, KK1_022168, KK1_009974, KK1_004755, KK1_005234, KK1_005776, KK1_006834, KK1_006838, KK1_007223, KK1_019752, KK1_020014, KK1_020940, KK1_021455, KK1_050409, KK1_048776, KK1_050692
Mixed, incl. ALOG family, and Putative S-adenosyl-L-methionine-dependent methyltransferase: KK1_045661, KK1_045468, KK1_042530, KK1_041246, KK1_041303, KK1_040705, KK1_040323, KK1_039693, KK1_038983, KK1_036804, KK1_036736, KK1_036280, KK1_035528, KK1_033659, KK1_033400, KK1_032810, KK1_032572, KK1_030415, KK1_029324, KK1_029325, KK1_027948, KK1_025090, KK1_001642, KK1_002776, KK1_004617, KK1_015105, KK1_023415, KK1_023417, KK1_018279, KK1_018408, KK1_018810, KK1_019533, KK1_012173, KK1_012767, KK1_004755, KK1_005234, KK1_005776, KK1_006834, KK1_006838, KK1_007223, KK1_019752, KK1_020014, KK1_020940, KK1_021455, KK1_050409, KK1_050692
Mixed, incl. ALOG family, and Putative S-adenosyl-L-methionine-dependent methyltransferase: KK1_045661, KK1_042530, KK1_041246, KK1_040323, KK1_039693, KK1_038983, KK1_036804, KK1_036736, KK1_036280, KK1_035528, KK1_033659, KK1_033400, KK1_032810, KK1_032572, KK1_030415, KK1_029324, KK1_029325, KK1_027948, KK1_025090, KK1_002776, KK1_004617, KK1_015105, KK1_023415, KK1_023417, KK1_018279, KK1_018408, KK1_018810, KK1_019533, KK1_012173, KK1_004755, KK1_005234, KK1_005776, KK1_006834, KK1_006838, KK1_007223, KK1_019752, KK1_020014, KK1_020940, KK1_050409, KK1_050692
Mixed, incl. ALOG family, and Putative S-adenosyl-L-methionine-dependent methyltransferase: KK1_042530, KK1_041246, KK1_040323, KK1_039693, KK1_038983, KK1_036804, KK1_036736, KK1_036280, KK1_035528, KK1_033659, KK1_033400, KK1_032572, KK1_030415, KK1_029324, KK1_029325, KK1_027948, KK1_025090, KK1_002776, KK1_004617, KK1_015105, KK1_023415, KK1_018408, KK1_018810, KK1_019533, KK1_012173, KK1_004755, KK1_006834, KK1_007223, KK1_019752, KK1_020014, KK1_050409, KK1_050692
Mixed, incl. ALOG family, and Putative S-adenosyl-L-methionine-dependent methyltransferase: KK1_042530, KK1_041246, KK1_040323, KK1_039693, KK1_038983, KK1_036804, KK1_036280, KK1_032572, KK1_030415, KK1_029324, KK1_029325, KK1_027948, KK1_025090, KK1_004617, KK1_018810, KK1_019533, KK1_004755, KK1_006834, KK1_007223, KK1_019752, KK1_020014, KK1_050409, KK1_050692
Mostly uncharacterized, incl. ALOG family, and Methyltransferase domain: KK1_041246, KK1_039693, KK1_038983, KK1_036804, KK1_030415, KK1_029324, KK1_027948, KK1_025090, KK1_004617, KK1_018810, KK1_019533, KK1_006834, KK1_007223, KK1_020014, KK1_050409, KK1_050692
Mixed, incl. Methyltransferase domain, and Zinc finger, lateral root primordium type 1: KK1_041246, KK1_038983, KK1_030415, KK1_029324, KK1_027948, KK1_025090, KK1_004617, KK1_018810, KK1_019533, KK1_050692
Mixed, incl. Zinc finger, lateral root primordium type 1, and MAC/Perforin domain: KK1_041246, KK1_030415, KK1_004617, KK1_019533, KK1_050692
Mixed, incl. Putative S-adenosyl-L-methionine-dependent methyltransferase, and ALOG family: KK1_039693, KK1_036804, KK1_006834, KK1_007223, KK1_050409
Mixed, incl. ALOG family, and Mismatch repair (MMR) directed by MSH2:MSH3 (MutSbeta): KK1_042530, KK1_040323, KK1_036280, KK1_029325, KK1_019752
Mixed, incl. Ras GTPase GNL1-like, and Proliferation-associated protein 2G4/ARX1: KK1_039653, KK1_036319, KK1_003356, KK1_013303, KK1_008944
Mixed, incl. Zinc finger, lateral root primordium type 1, and MAC/Perforin domain: KK1_036736, KK1_033659, KK1_033400, KK1_023415, KK1_018408
Mixed, incl. Glycolate transport, and MAC/Perforin domain: KK1_045468, KK1_041303, KK1_040705, KK1_001642, KK1_012767, KK1_021455
Mixed, incl. OBERON1-like, PHD finger, and Putative S-adenosyl-L-methionine-dependent methyltransferase: KK1_036519, KK1_030233, KK1_004620, KK1_022168, KK1_048776
Mixed, incl. Mediator of RNA polymerase II transcription subunit 15a/b/c-like, and Zinc finger, lateral root primordium type 1: KK1_046564, KK1_043378, KK1_040303, KK1_017521, KK1_009654, KK1_007914, KK1_019852
Mixed, incl. CRS1 / YhbY (CRM) domain, and Zinc finger, lateral root primordium type 1: KK1_040707, KK1_032562, KK1_031008, KK1_026407, KK1_016003
Mixed, incl. MAC/Perforin domain, and ALOG family: KK1_047793, KK1_029917, KK1_027863, KK1_001406, KK1_016527
Mixed, incl. Receptor-like protein kinase FERONIA-like, and Glycoprotein: KK1_046794, KK1_034959, KK1_033326, KK1_029327, KK1_018731, KK1_019677, KK1_009651
Mixed, incl. Pentatricopeptide repeat-containing protein EMB1417-like, and Escherichia coli YhbY is associated with pre-50S ribosomal subunits, which implies a function in ribosome assembly. GFP fused to a single-domain CRM protein from maize localises to the nucleolus, suggesting that an analogous activity may have been ...: KK1_047412, KK1_042512, KK1_034107, KK1_032605, KK1_000989, KK1_001623, KK1_002883, KK1_022836, KK1_023249, KK1_016420, KK1_017782, KK1_010734, KK1_011069, KK1_020918, KK1_043061, KK1_048596
Mixed, incl. Pentatricopeptide repeat-containing protein EMB1417-like, and Ribonuclease III: KK1_047412, KK1_042512, KK1_034107, KK1_000989, KK1_022836, KK1_023249, KK1_016420, KK1_010734, KK1_020918, KK1_043061, KK1_048596
Mixed, incl. Ribonuclease III, and Pentatricopeptide repeat-containing protein EMB1417-like: KK1_022836, KK1_023249, KK1_016420, KK1_010734, KK1_020918
Mixed, incl. Pentatricopeptide repeat-containing protein EMB1417-like, and At5g01610-like superfamily: KK1_042512, KK1_034107, KK1_000989, KK1_043061, KK1_048596
Mixed, incl. Mediator of RNA polymerase II transcription subunit 15a/b/c-like, and MAC/Perforin domain: KK1_032605, KK1_001623, KK1_002883, KK1_017782, KK1_011069
Mixed, incl. Kazal type serine protease inhibitors, and Plant pleckstrin homology-like region: KK1_038583, KK1_037679, KK1_029827, KK1_029667, KK1_008529
